Organism: Trifolium pratense
Source: PlantRegMap
Method: promoter scan with the factor's binding motif, no further support

Genes with the motif in their promoter (179):
Tp57577_TGAC_v2_gene10216, Tp57577_TGAC_v2_gene10375, Tp57577_TGAC_v2_gene10689, Tp57577_TGAC_v2_gene10897, Tp57577_TGAC_v2_gene10983, Tp57577_TGAC_v2_gene11127, Tp57577_TGAC_v2_gene11209, Tp57577_TGAC_v2_gene11378, Tp57577_TGAC_v2_gene11392, Tp57577_TGAC_v2_gene11398, Tp57577_TGAC_v2_gene11626, Tp57577_TGAC_v2_gene11783, Tp57577_TGAC_v2_gene12036, Tp57577_TGAC_v2_gene12209, Tp57577_TGAC_v2_gene125, Tp57577_TGAC_v2_gene12510, Tp57577_TGAC_v2_gene12557, Tp57577_TGAC_v2_gene12640, Tp57577_TGAC_v2_gene12684, Tp57577_TGAC_v2_gene12883, Tp57577_TGAC_v2_gene12970, Tp57577_TGAC_v2_gene13343, Tp57577_TGAC_v2_gene13789, Tp57577_TGAC_v2_gene13919, Tp57577_TGAC_v2_gene13953,
Tp57577_TGAC_v2_gene14144, Tp57577_TGAC_v2_gene14180, Tp57577_TGAC_v2_gene14313, Tp57577_TGAC_v2_gene14413, Tp57577_TGAC_v2_gene14646, Tp57577_TGAC_v2_gene14872, Tp57577_TGAC_v2_gene14919, Tp57577_TGAC_v2_gene14922, Tp57577_TGAC_v2_gene15063, Tp57577_TGAC_v2_gene15100, Tp57577_TGAC_v2_gene15317, Tp57577_TGAC_v2_gene1535, Tp57577_TGAC_v2_gene15413, Tp57577_TGAC_v2_gene15450, Tp57577_TGAC_v2_gene1558, Tp57577_TGAC_v2_gene15722, Tp57577_TGAC_v2_gene15768, Tp57577_TGAC_v2_gene15984, Tp57577_TGAC_v2_gene1622, Tp57577_TGAC_v2_gene16293, Tp57577_TGAC_v2_gene17200, Tp57577_TGAC_v2_gene1730, Tp57577_TGAC_v2_gene1761, Tp57577_TGAC_v2_gene17853, Tp57577_TGAC_v2_gene18042,
Tp57577_TGAC_v2_gene18043, Tp57577_TGAC_v2_gene18111, Tp57577_TGAC_v2_gene18412, Tp57577_TGAC_v2_gene18423, Tp57577_TGAC_v2_gene18586, Tp57577_TGAC_v2_gene18874, Tp57577_TGAC_v2_gene19414, Tp57577_TGAC_v2_gene19574, Tp57577_TGAC_v2_gene19594, Tp57577_TGAC_v2_gene19793, Tp57577_TGAC_v2_gene20108, Tp57577_TGAC_v2_gene2021, Tp57577_TGAC_v2_gene20231, Tp57577_TGAC_v2_gene20236, Tp57577_TGAC_v2_gene2084, Tp57577_TGAC_v2_gene21090, Tp57577_TGAC_v2_gene21600, Tp57577_TGAC_v2_gene22040, Tp57577_TGAC_v2_gene22269, Tp57577_TGAC_v2_gene22305, Tp57577_TGAC_v2_gene22335, Tp57577_TGAC_v2_gene22512, Tp57577_TGAC_v2_gene22713, Tp57577_TGAC_v2_gene23340, Tp57577_TGAC_v2_gene24249,
Tp57577_TGAC_v2_gene24696, Tp57577_TGAC_v2_gene24785, Tp57577_TGAC_v2_gene2552, Tp57577_TGAC_v2_gene25603, Tp57577_TGAC_v2_gene25612, Tp57577_TGAC_v2_gene2562, Tp57577_TGAC_v2_gene26092, Tp57577_TGAC_v2_gene26206, Tp57577_TGAC_v2_gene26441, Tp57577_TGAC_v2_gene26777, Tp57577_TGAC_v2_gene26819, Tp57577_TGAC_v2_gene26842, Tp57577_TGAC_v2_gene26992, Tp57577_TGAC_v2_gene27401, Tp57577_TGAC_v2_gene27570, Tp57577_TGAC_v2_gene2785, Tp57577_TGAC_v2_gene27962, Tp57577_TGAC_v2_gene28155, Tp57577_TGAC_v2_gene28320, Tp57577_TGAC_v2_gene28809, Tp57577_TGAC_v2_gene29076, Tp57577_TGAC_v2_gene29163, Tp57577_TGAC_v2_gene29523, Tp57577_TGAC_v2_gene29723, Tp57577_TGAC_v2_gene29757,
Tp57577_TGAC_v2_gene29804, Tp57577_TGAC_v2_gene2991, Tp57577_TGAC_v2_gene30632, Tp57577_TGAC_v2_gene30817, Tp57577_TGAC_v2_gene31025, Tp57577_TGAC_v2_gene31285, Tp57577_TGAC_v2_gene31650, Tp57577_TGAC_v2_gene32048, Tp57577_TGAC_v2_gene32383, Tp57577_TGAC_v2_gene32425, Tp57577_TGAC_v2_gene32482, Tp57577_TGAC_v2_gene32595, Tp57577_TGAC_v2_gene32874, Tp57577_TGAC_v2_gene32952, Tp57577_TGAC_v2_gene33286, Tp57577_TGAC_v2_gene33352, Tp57577_TGAC_v2_gene33685, Tp57577_TGAC_v2_gene33814, Tp57577_TGAC_v2_gene33962, Tp57577_TGAC_v2_gene34501, Tp57577_TGAC_v2_gene34728, Tp57577_TGAC_v2_gene3478, Tp57577_TGAC_v2_gene34858, Tp57577_TGAC_v2_gene34998, Tp57577_TGAC_v2_gene35107,
Tp57577_TGAC_v2_gene35258, Tp57577_TGAC_v2_gene3530, Tp57577_TGAC_v2_gene35311, Tp57577_TGAC_v2_gene35496, Tp57577_TGAC_v2_gene35549, Tp57577_TGAC_v2_gene35948, Tp57577_TGAC_v2_gene36064, Tp57577_TGAC_v2_gene36545, Tp57577_TGAC_v2_gene36946, Tp57577_TGAC_v2_gene36959, Tp57577_TGAC_v2_gene3709, Tp57577_TGAC_v2_gene37181, Tp57577_TGAC_v2_gene37988, Tp57577_TGAC_v2_gene38018, Tp57577_TGAC_v2_gene38132, Tp57577_TGAC_v2_gene38375, Tp57577_TGAC_v2_gene38598, Tp57577_TGAC_v2_gene38690, Tp57577_TGAC_v2_gene39178, Tp57577_TGAC_v2_gene39181, Tp57577_TGAC_v2_gene39224, Tp57577_TGAC_v2_gene39362, Tp57577_TGAC_v2_gene39486, Tp57577_TGAC_v2_gene39589, Tp57577_TGAC_v2_gene4034,
Tp57577_TGAC_v2_gene40774, Tp57577_TGAC_v2_gene410, Tp57577_TGAC_v2_gene4110, Tp57577_TGAC_v2_gene425, Tp57577_TGAC_v2_gene4373, Tp57577_TGAC_v2_gene4482, Tp57577_TGAC_v2_gene4678, Tp57577_TGAC_v2_gene5095, Tp57577_TGAC_v2_gene5568, Tp57577_TGAC_v2_gene6383, Tp57577_TGAC_v2_gene6615, Tp57577_TGAC_v2_gene6641, Tp57577_TGAC_v2_gene6728, Tp57577_TGAC_v2_gene7477, Tp57577_TGAC_v2_gene7602, Tp57577_TGAC_v2_gene768, Tp57577_TGAC_v2_gene7755, Tp57577_TGAC_v2_gene7857, Tp57577_TGAC_v2_gene7927, Tp57577_TGAC_v2_gene8278, Tp57577_TGAC_v2_gene8553, Tp57577_TGAC_v2_gene882, Tp57577_TGAC_v2_gene929, Tp57577_TGAC_v2_gene9431, Tp57577_TGAC_v2_gene9445,
Tp57577_TGAC_v2_gene9457, Tp57577_TGAC_v2_gene9839, Tp57577_TGAC_v2_gene9941, Tp57577_TGAC_v2_gene9979

Regulon: Tp57577_TGAC_v2_gene22370 targets
